GPR55
Organism: Homo sapiens
Evidence: text mining, prediction, high-throughput screens or automatic expansion of pathway diagrams; not curated as such by hand
Identifier: Q9Y2T6
Protein name: G protein-coupled receptor 55

Text-mined or predicted regulation:
1. Transcription factors without a cited paper, each regulates transcription of GPR55: BATF [ENCODE-distal, ENCODE-proximal]; BCL11A, BCL3, BCLAF1, CHD2, E2F6, EBF1, EP300, GABPA, IRF4, JUND, MEF2A, NFKB1, PAX5, POU2F2, RAD21, RFX5, RXRA, SMC3, SP1, SPI1, SRF, STAT3, TBP, TCF12, WRNIP1, YY1, ZEB1 [ENCODE-distal]; CTCF, EGR1 [ENCODE-distal, PAZAR, DoRothEA confidence D]; ETS1, FOS, GATA3, HNF4A, MITF [PAZAR, DoRothEA confidence D]; MEF2C [ENCODE-distal, HOCOMOCO, ReMap, DoRothEA confidence C]